phenylpropanoid biosynthesis

Organism: Marchantia polymorpha
Source: MpolymorphaCyc enzyme list, placed on PMN pathways by enzyme name (computationally predicted pathway/genome database)

Reactions in order:
1. 4-coumarate + coenzyme A + ATP => (E)-4-coumaroyl-CoA + AMP + diphosphate (EC 6.2.1.12; 4-COUMARATE--COA-LIGASE-RXN)
   enzyme: 4-coumarate--CoA ligase, encoded by Mapoly0136s0004, Mapoly0197s0014
2. L-quinate + (E)-4-coumaroyl-CoA => trans-5-O-(4-coumaroyl)-D-quinate + coenzyme A (EC 2.3.1.133; RXN-2601)
   no enzyme is linked to this step in the database
3. H+ + trans-5-O-(4-coumaroyl)-D-quinate + dioxygen + NADPH => chlorogenate + H2O + NADP+ (EC 1.14.13.36; 1.14.13.36-RXN)
   enzyme: trans-5-O-(4-coumaroyl)-D-quinate,NADPH:oxygen oxidoreductase (3-hydroxylating), encoded by Mapoly0019s0185, Mapoly0039s0038, Mapoly1342s0001
4. chlorogenate + coenzyme A <=> (E)-caffeoyl-CoA + L-quinate (EC 2.3.1; RXN-2622)
   no enzyme is linked to this step in the database
5. shikimate + (E)-4-coumaroyl-CoA => 4-coumaroylshikimate + coenzyme A (EC 2.3.1.133; 2.3.1.133-RXN)
   enzyme: shikimate O-hydroxycinnamoyltransferase, encoded by Mapoly0045s0128, Mapoly0118s0027, Mapoly0027s0021, Mapoly0027s0022, Mapoly0010s0138, Mapoly0124s0023, Mapoly0010s0137, Mapoly0007s0149, Mapoly0012s0077, Mapoly0161s0008, Mapoly0011s0054, Mapoly0008s0162, Mapoly0015s0010, Mapoly0015s0042, Mapoly0088s0075, Mapoly0045s0065
   follows step 1
6. 4-coumaroylshikimate + NADPH + dioxygen + H+ => 5-O-caffeoylshikimate + NADP+ + H2O (EC 1.14.13.36; RXN-2581)
   enzyme: p-coumaroyl ester 3'-hydroxylase, encoded by Mapoly0019s0185, Mapoly0039s0038
7. 5-O-caffeoylshikimate + coenzyme A => (E)-caffeoyl-CoA + shikimate (EC 2.3.1; RXN-2621)
   enzyme: caffeoyl-CoA:shikimate O-(hydroxycinnamoyl)transferase, encoded by Mapoly0001s0569, Mapoly0003s0277, Mapoly0040s0019, Mapoly0107s0010, Mapoly0107s0011, Mapoly0107s0013, Mapoly0095s0065, Mapoly0048s0047, Mapoly0005s0261
8. S-adenosyl-L-methionine + (E)-caffeoyl-CoA => H+ + feruloyl-CoA + S-adenosyl-L-homocysteine (EC 2.1.1.104; CAFFEOYL-COA-O-METHYLTRANSFERASE-RXN)
   enzyme: caffeoyl-CoA O-methyltransferase, encoded by Mapoly0014s0073, Mapoly0099s0056, Mapoly0035s0134
   follows step 4
9. H+ + feruloyl-CoA + NADPH => coniferaldehyde + NADP+ + coenzyme A (EC 1.2.1.44; RXN-1106)
   enzyme: Cinnamoyl-CoA reductase, encoded by Mapoly0063s0048, Mapoly0063s0049, Mapoly0021s0024
10. H+ + coniferaldehyde + NADPH + dioxygen => 5-hydroxy-coniferaldehyde + NADP+ + H2O (EC 1.14.13; RXN-1142)
   no enzyme is linked to this step in the database
11. S-adenosyl-L-methionine + 5-hydroxy-coniferaldehyde => H+ + S-adenosyl-L-homocysteine + sinapaldehyde (EC 2.1.1.68; RXN-1143)
   no enzyme is linked to this step in the database
12. sinapaldehyde + NADPH + H+ => sinapyl alcohol + NADP+ (EC 1.1.1.195; RXN-1125)
   enzyme: Cinnamyl-alcohol dehydrogenase, encoded by Mapoly0088s0027, Mapoly0004s0063, Mapoly0073s0084, Mapoly0517s0001, Mapoly0050s0130, Mapoly0044s0065, Mapoly0044s0075, Mapoly0012s0076, Mapoly0002s0292, Mapoly0032s0059, Mapoly0028s0133, Mapoly0028s0134, Mapoly0032s0157, Mapoly0023s0036, Mapoly0032s0158, Mapoly0032s0159, Mapoly0032s0162, Mapoly0155s0027
13. coniferaldehyde + NADPH + H+ => coniferyl alcohol + NADP+ (EC 1.1.1.195, 1.1.1.194; RXN-2602)
   enzyme: Cinnamyl-alcohol dehydrogenase, encoded by Mapoly0088s0027, Mapoly0004s0063, Mapoly0073s0084, Mapoly0517s0001, Mapoly0050s0130, Mapoly0044s0065, Mapoly0044s0075, Mapoly0012s0076, Mapoly0002s0292, Mapoly0032s0059, Mapoly0028s0133, Mapoly0028s0134, Mapoly0032s0157, Mapoly0023s0036, Mapoly0032s0158, Mapoly0032s0159, Mapoly0032s0162, Mapoly0155s0027
   enzyme: coniferyl alcohol dehydrogenase, encoded by Mapoly0004s0065
   follows step 9
14. (E)-4-coumaroyl-CoA + NADPH + H+ => 4-coumaraldehyde + NADP+ + coenzyme A (EC 1.2.1.44; RXN-1101)
   no enzyme is linked to this step in the database
   follows step 1
15. 4-coumaraldehyde + NADPH + H+ => 4-coumaryl alcohol + NADP+ (EC 1.1.1.195; RXN-1102)
   enzyme: Cinnamyl-alcohol dehydrogenase, encoded by Mapoly0088s0027, Mapoly0004s0063, Mapoly0073s0084, Mapoly0517s0001, Mapoly0050s0130, Mapoly0044s0065, Mapoly0044s0075, Mapoly0012s0076, Mapoly0002s0292, Mapoly0032s0059, Mapoly0028s0133, Mapoly0028s0134, Mapoly0032s0157, Mapoly0023s0036, Mapoly0032s0158, Mapoly0032s0159, Mapoly0032s0162, Mapoly0155s0027

Genes (55): Mapoly0136s0004, Mapoly0197s0014, Mapoly0019s0185, Mapoly0039s0038, Mapoly1342s0001, Mapoly0045s0128, Mapoly0118s0027, Mapoly0027s0021, Mapoly0027s0022, Mapoly0010s0138, Mapoly0124s0023, Mapoly0010s0137, Mapoly0007s0149, Mapoly0012s0077, Mapoly0161s0008, Mapoly0011s0054, Mapoly0008s0162, Mapoly0015s0010, Mapoly0015s0042, Mapoly0088s0075, Mapoly0045s0065, Mapoly0001s0569, Mapoly0003s0277, Mapoly0040s0019, Mapoly0107s0010, Mapoly0107s0011, Mapoly0107s0013, Mapoly0095s0065, Mapoly0048s0047, Mapoly0005s0261, Mapoly0014s0073, Mapoly0099s0056, Mapoly0035s0134, Mapoly0063s0048, Mapoly0063s0049, Mapoly0021s0024, Mapoly0088s0027, Mapoly0004s0063, Mapoly0073s0084, Mapoly0517s0001, Mapoly0050s0130, Mapoly0044s0065, Mapoly0044s0075, Mapoly0012s0076, Mapoly0002s0292, Mapoly0032s0059, Mapoly0028s0133, Mapoly0028s0134, Mapoly0032s0157, Mapoly0023s0036, Mapoly0032s0158, Mapoly0032s0159, Mapoly0032s0162, Mapoly0155s0027, Mapoly0004s0065

Identifier: PWY-361
Synonyms: monolignol biosynthesis; monolignols biosynthesis; lignin biosynthesis
Pathway class: Lignin Biosynthesis; Secondary Cell Wall
Linked pathways: NADPH -> (S)-malate + NADP+ => pyruvate + CO2 + NADPH; sinapaldehyde -> ferulate and sinapate biosynthesis; coniferaldehyde -> monolignol glucosides biosynthesis -> ferulate and sinapate biosynthesis; 4-coumarate -> phenylpropanoid biosynthesis, initial reactions
Evidence in the reference record: experimental
References: PMID 14503002, 11960740

Summary (from the reference record of this pathway):
Lignin is a three dimensional polymer of phenylpropanoid alcohols (monolignols). Lignin is always associated with cell wall cellulose and hemicellulose, and provides mechanical rigidity to plant-supporting and plant-conducting tissues. There are three monolignols, p-coumaryl alcohol, coniferyl alcohol, and sinapyl alcohol. The relative amounts of these monolignols found in lignin show plant specificity. Gymnosperm lignins contain mainly coniferyl alcohol, angiosperm lignins contain both coniferyl alcohol and sinapyl alcohol, whereas all three types of monolignols are found within lignins of grasses. The transport of monolignols to the cell wall and their lignification to lignin is poorly understood. These events possibly involve glucosylation. Lignification is possibly catalyzed by peroxidase. In the past decade, the lignin biosynthesis pathway has been redrawn several times based on new genetic and biochemical evidences. The pathway depicted here only illustrates the major routes to lignin monomers.
